superpathway of branched chain amino acid biosynthesis

Organism: Glycine max
Source: SoyCyc table of 20230103 (computationally predicted pathway/genome database)

Steps:
[L-valine biosynthesis]
1. H+ + 2 pyruvate => (S)-2-acetolactate + CO2 (EC 2.2.1.6; ACETOLACTSYN-RXN)
   enzyme: acetolactate synthase, encoded by Glyma.04G196100, Glyma.08G126100, Glyma.01G070700, Glyma.15G072500, Glyma.13G241000, Glyma.05G167700, Glyma.06G169700
2. (S)-2-acetolactate + NADPH + H+ => (2R)-2,3-dihydroxy-3-methylbutanoate + NADP+ (EC 1.1.1.86; ACETOLACTREDUCTOISOM-RXN)
   enzyme: (2R)-2,3-dihydroxy-3-methylbutanoate:NADP+ oxidoreductase (isomerizing), encoded by Glyma.04G181400, Glyma.12G122900, Glyma.12G210000, Glyma.13G291300, Glyma.06G283200, Glyma.06G283251
3. (2R)-2,3-dihydroxy-3-methylbutanoate => 3-methyl-2-oxobutanoate + H2O (EC 4.2.1.9; DIHYDROXYISOVALDEHYDRAT-RXN)
   enzyme: 2,3-dihydroxy-isovalerate dehydratase, encoded by Glyma.16G110650, Glyma.13G207900
4. L-glutamate + 3-methyl-2-oxobutanoate <=> L-valine + 2-oxoglutarate (EC 2.6.1.42; BRANCHED-CHAINAMINOTRANSFERVAL-RXN)
   no enzyme is linked to this step in the database
[L-leucine biosynthesis]
5. acetyl-CoA + 3-methyl-2-oxobutanoate + H2O => (2S)-2-isopropylmalate + coenzyme A + H+ (EC 2.3.3.13; 2-ISOPROPYLMALATESYN-RXN)
   enzyme: 2-isopropylmalate synthase, encoded by Glyma.17G159702, Glyma.17G159752, Glyma.20G245300, Glyma.10G295400, Glyma.11G169473, Glyma.11G169682, Glyma.13G024900, Glyma.03G005700, Glyma.19G120600, Glyma.19G120400
6. (2S)-2-isopropylmalate <=> 2-isopropylmaleate + H2O (EC 4.2.1.33; 3-ISOPROPYLMALISOM-RXN)
   enzyme: 3-isopropylmalate dehydratase, encoded by Glyma.17G256102, Glyma.20G199600, Glyma.08G210500, Glyma.07G032200, Glyma.14G217300
7. 2-isopropylmaleate + H2O <=> (2R,3S)-3-isopropylmalate (EC 4.2.1.33; RXN-8991)
   enzyme: 3-isopropylmalate dehydratase, encoded by Glyma.17G256102, Glyma.20G199600, Glyma.08G210500, Glyma.07G032200, Glyma.14G217300
8. (2R,3S)-3-isopropylmalate + NAD+ => (2S)-2-isopropyl-3-oxosuccinate + NADH + H+ (EC 1.1.1.85; 3-ISOPROPYLMALDEHYDROG-RXN)
   enzyme: 3-isopropylmalate dehydrogenase, encoded by Glyma.15G005400, Glyma.11G079000, Glyma.13G367900
9. H+ + (2S)-2-isopropyl-3-oxosuccinate => 4-methyl-2-oxopentanoate + CO2 (RXN-7800; spontaneous)
10. L-glutamate + 4-methyl-2-oxopentanoate <=> L-leucine + 2-oxoglutarate (EC 2.6.1.6, 2.6.1.42; BRANCHED-CHAINAMINOTRANSFERLEU-RXN)
   enzyme: leucine transaminase, encoded by Glyma.04G049200, Glyma.02G037600, Glyma.10G156701, Glyma.08G063167, Glyma.08G063300, Glyma.08G063233, Glyma.08G063000, Glyma.01G196300, Glyma.01G027400, Glyma.07G186100, Glyma.07G168700, Glyma.07G186000, Glyma.11G045300, Glyma.06G050100, Glyma.03G240100
[L-isoleucine biosynthesis I (from threonine)]
11. L-threonine => (Z)-2-aminobutenoate + H2O (RXN-15122)
   enzyme: enzyme, encoded by Glyma.10G064000, Glyma.13G148600
12. (Z)-2-aminobutenoate => 2-iminobutanoate (RXN-15121; spontaneous)
13. 2-iminobutanoate + H2O => 2-oxobutanoate + ammonium (EC 3.5.99.10; RXN-15123; spontaneous)
   follows step 11
14. H+ + pyruvate + 2-oxobutanoate => (S)-2-aceto-2-hydroxybutanoate + CO2 (EC 2.2.1.6; ACETOOHBUTSYN-RXN)
   no enzyme is linked to this step in the database
   follows step 11
15. H+ + (S)-2-aceto-2-hydroxybutanoate + NADPH => (R)-2,3-dihydroxy-3-methylpentanoate + NADP+ (EC 1.1.1.86; ACETOOHBUTREDUCTOISOM-RXN)
   no enzyme is linked to this step in the database
16. (R)-2,3-dihydroxy-3-methylpentanoate => (3S)-3-methyl-2-oxopentanoate + H2O (EC 4.2.1.9; DIHYDROXYMETVALDEHYDRAT-RXN)
   no enzyme is linked to this step in the database
17. L-glutamate + (3S)-3-methyl-2-oxopentanoate => L-isoleucine + 2-oxoglutarate (EC 2.6.1.42; BRANCHED-CHAINAMINOTRANSFERILEU-RXN)
   no enzyme is linked to this step in the database

Genes (50): Glyma.04G196100, Glyma.08G126100, Glyma.01G070700, Glyma.15G072500, Glyma.13G241000, Glyma.05G167700, Glyma.06G169700, Glyma.04G181400, Glyma.12G122900, Glyma.12G210000, Glyma.13G291300, Glyma.06G283200, Glyma.06G283251, Glyma.16G110650, Glyma.13G207900, Glyma.17G159702, Glyma.17G159752, Glyma.20G245300, Glyma.10G295400, Glyma.11G169473, Glyma.11G169682, Glyma.13G024900, Glyma.03G005700, Glyma.19G120600, Glyma.19G120400, Glyma.17G256102, Glyma.20G199600, Glyma.08G210500, Glyma.07G032200, Glyma.14G217300, Glyma.15G005400, Glyma.11G079000, Glyma.13G367900, Glyma.04G049200, Glyma.02G037600, Glyma.10G156701, Glyma.08G063167, Glyma.08G063300, Glyma.08G063233, Glyma.08G063000, Glyma.01G196300, Glyma.01G027400, Glyma.07G186100, Glyma.07G168700, Glyma.07G186000, Glyma.11G045300, Glyma.06G050100, Glyma.03G240100, Glyma.10G064000, Glyma.13G148600

Identifier: BRANCHED-CHAIN-AA-SYN-PWY
Synonyms: superpathway of L-leucine, L-valine, and L-isoleucine biosynthesis
Pathway class: Proteinogenic Amino Acid Biosynthesis
Sub-pathways: L-valine biosynthesis; L-isoleucine biosynthesis I (from threonine); L-leucine biosynthesis
Linked pathways: L-threonine -> L-threonine biosynthesis
Evidence in the reference record: computational
